# Bacterial secretion system - Solitalea lacus
KEGG pathway slas03070
Organism: Solitalea lacus (Prokaryotes > Bacteria > Bacteroidota > Solitalea)
Genes are placed on KEGG's reference pathway by orthology. The organism may not use every step.
Class: Environmental Information Processing > Membrane transport

Gram-negative bacteria secrete a wide range of proteins whose functions include biogenesis of organelles, such as pilli and flagella, nutrient acquisition, virulence, and efflux of drugs and other toxins. Six distinct secretion systems have been shown to mediate protein export through the inner and outer membranes of Gram-negative bacteria. These pathways are highly conserved throughout the Gram-negative bacterial species. In Gram-positive bacteria, secreted proteins are commonly translocated across the single membrane by the Sec pathway or the two-arginine (Tat) pathway.

## Genes
- L2B55_05510: TolC family protein [K12340]
- L2B55_07665: TolC family protein [K12340]
- L2B55_09460: TolC family protein [K12340]
- L2B55_10535: TolC family protein [K12340]
- L2B55_14825: TolC family protein [K12340]
- L2B55_17035: TolC family protein [K12340]
- secDF (L2B55_12805): protein translocase subunit SecDF [K12257]
- secE (L2B55_06120): preprotein translocase subunit SecE [K03073]
- secG (L2B55_02495): preprotein translocase subunit SecG [K03075]
- secY (L2B55_16395): preprotein translocase subunit SecY [K03076]
- yajC (L2B55_12930): preprotein translocase subunit YajC [K03210]
- yidC (L2B55_09545): membrane protein insertase YidC [K03217]
- secA (L2B55_03185): preprotein translocase subunit SecA [K03070; EC 7.4.2.8]
- ftsY (L2B55_15790): signal recognition particle-docking protein FtsY [K03110]
- ffh (L2B55_01485): signal recognition particle protein [K03106; EC 3.6.5.4]
- L2B55_03720: twin-arginine translocase TatA/TatE family subunit [K03116]
- tatC (L2B55_17395): twin-arginine translocase subunit TatC [K03118]
